Organism: Brassica napus
Source: PlantRegMap
Method: promoter motif matches that lie in conserved elements or pass the FunTFBS conservation filter

Targets with a functional binding site (FunTFBS) (89):
BnaA01g00810D, BnaA01g25000D, BnaA01g25010D, BnaA01g26070D, BnaA01g27770D, BnaA01g30070D, BnaA01g32320D, BnaA02g05390D, BnaA02g21670D, BnaA02g28220D, BnaA02g29470D, BnaA02g29480D, BnaA02g35280D, BnaA02g35290D, BNAA03G07530D, BnaA03g08300D, BnaA03g30410D, BnaA03g52320D, BnaA04g02430D, BnaA05g03450D, BnaA05g17810D, BnaA05g18140D, BnaA06g02970D, BnaA06g10860D, BnaA06g19180D,
BnaA06g24200D, BnaA06g27370D, BnaA06g27510D, BnaA06g28400D, BnaA06g29860D, BnaA07g06830D, BnaA07g17280D, BNAA07G37450D, BnaA07g38490D, BnaA08g08760D, BnaA08g08770D, BnaA08g14070D, BnaA08g27000D, BnaA08g28290D, BnaA09g36710D, BNAA09G50160D, BnaA10g14290D, BnaA10g14460D, BnaA10g26170D, BnaAnng02740D, BnaAnng02870D, BnaAnng07530D, BnaAnng31650D, BnaAnng40850D, BnaC01g01820D,
BnaC01g05200D, BnaC01g31920D, BnaC01g31930D, BnaC01g32060D, BnaC01g33310D, BnaC02g18330D, BnaC03g42070D, BnaC03g45220D, BnaC03g59970D, BnaC03g67560D, BnaC03g76810D, BnaC04g24260D, BnaC04g26350D, BnaC04g28860D, BnaC04g29750D, BnaC04g33800D, BnaC04g44510D, BnaC05g00950D, BnaC05g17970D, BnaC05g28560D, BnaC05g36580D, BnaC05g40200D, BnaC05g40310D, BnaC05g44110D, BnaC05g45170D,
BnaC06g00640D, BnaC06g14460D, BnaC06g20070D, BnaC07g08450D, BnaC07g38210D, BNAC08G01300D, BnaC08g18540D, BnaC08g25160D, BnaC08g28320D, BnaC09g35710D, BnaCnng07450D, BnaCnng22470D, BnaCnng37860D, BnaCnng67580D

Regulon: BnaA01g02900D targets
